Organism: Beta vulgaris subsp. vulgaris
Source: MapMan bin assignment (MapMan store resource 534)

Genes assigned to this bin (7):
bv9_213920_reke bv1_004520_shpz bv2_024080_gqok bv9_207950_ixem bv9_207940_yige bv7_162170_cqnr bv1_004510_fpur

MapMan bin: Solute transport > channels > MIP family > plasma membrane intrinsic protein (PIP)
Identifier: 24.3.1.2
Parent bin: Solute transport > channels > MIP family
